L-serine biosynthesis in Dictyobacter alpinus

Class: Amino-acid biosynthesis. Proteins placed by automatic annotation (unreviewed entries).

Sub-pathway: L-serine from 3-phospho-D-glycerate
Step 1 of 3: phosphoglycerate dehydrogenase (EC 1.1.1.95); 2-oxoglutarate reductase (EC 1.1.1.399). Genes: KDA_37000 (A0A402BA66)
  (2R)-3-phosphoglycerate + NAD(+) = 3-phosphooxypyruvate + NADH + H(+) [RHEA:12641]
  (R)-2-hydroxyglutarate + NAD(+) = 2-oxoglutarate + NADH + H(+) [RHEA:49612]
